Pyrimidine metabolism - Malaciobacter mytili
KEGG pathway amyt00240
Organism: Malaciobacter mytili (Prokaryotes > Bacteria > Campylobacterota > Malaciobacter)
Derived from the reference map by orthology, which does not show that the pathway is active here.
Class: Metabolism > Nucleotide metabolism

## Pyrimidine ribonucleotide biosynthesis, UMP => UDP/UTP,CDP/CTP (module M00052, complete in this genome)
1. UMP <=> UDP. ATP + UMP <=> ADP + UDP (R00158, EC 2.7.4.22). Catalysed by uridylate kinase: pyrH (AMYT_0847).
2. UDP <=> UTP. ATP + UDP <=> ADP + UTP (R00156, EC 2.7.4.6). Catalysed by nucleoside-diphosphate kinase: ndk (AMYT_2396).
3. UTP => CTP. ATP + UTP + Ammonia <=> ADP + Orthophosphate + CTP (R00571, EC 6.3.4.2). Catalysed by CTP synthase: pyrG (AMYT_2694). Alternatively: ATP + UTP + L-Glutamine + H2O <=> ADP + Orthophosphate + CTP + L-Glutamate (R00573, EC 6.3.4.2). Catalysed by CTP synthase: pyrG.
4. CTP <=> CDP. ATP + CDP <=> ADP + CTP (R00570, EC 2.7.4.6). Catalysed by nucleoside-diphosphate kinase: ndk.

## Deoxyribonucleotide biosynthesis, ADP/GDP/CDP/UDP => dATP/dGTP/dCTP/dUTP (module M00053, complete in this genome)
1. ADP => dADP. dADP + Thioredoxin disulfide + H2O <=> Thioredoxin + ADP (R02017, EC 1.17.4.1). Catalysed by ribonucleoside-diphosphate reductase alpha chain: nrdA (AMYT_0025); ribonucleoside-diphosphate reductase beta chain: nrdB (AMYT_0026).
2. dADP => dATP. ATP + dADP <=> ADP + dATP (R01137, EC 2.7.4.6). Catalysed by nucleoside-diphosphate kinase: ndk.
3. New starting compound: GDP => dGDP. dGDP + Thioredoxin disulfide + H2O <=> GDP + Thioredoxin (R02019, EC 1.17.4.1). Catalysed by ribonucleoside-diphosphate reductase alpha chain: nrdA; ribonucleoside-diphosphate reductase beta chain: nrdB.
4. dGDP => dGTP. ATP + dGDP <=> ADP + dGTP (R01857, EC 2.7.4.6). Catalysed by nucleoside-diphosphate kinase: ndk.
5. New starting compound: CDP => dCDP. dCDP + Thioredoxin disulfide + H2O <=> Thioredoxin + CDP (R02024, EC 1.17.4.1). Catalysed by ribonucleoside-diphosphate reductase alpha chain: nrdA; ribonucleoside-diphosphate reductase beta chain: nrdB.
6. dCDP <=> dCTP. ATP + dCDP <=> ADP + dCTP (R02326, EC 2.7.4.6). Catalysed by nucleoside-diphosphate kinase: ndk.
7. New starting compound: UDP => dUDP. dUDP + Thioredoxin disulfide + H2O <=> Thioredoxin + UDP (R02018, EC 1.17.4.1). Catalysed by ribonucleoside-diphosphate reductase alpha chain: nrdA; ribonucleoside-diphosphate reductase beta chain: nrdB.
8. dUDP <=> dUTP. ATP + dUDP <=> ADP + dUTP (R02331, EC 2.7.4.6). Catalysed by nucleoside-diphosphate kinase: ndk.

## De novo pyrimidine biosynthesis, glutamine (+ PRPP) => UMP (module M00051, partly present)
1. L-Glutamine => Carbamoyl phosphate. 2 ATP + L-Glutamine + HCO3- + H2O <=> 2 ADP + Orthophosphate + L-Glutamate + Carbamoyl phosphate (R00575, EC 6.3.5.5). Catalysed by carbamoyl-phosphate synthase large subunit: AMYT_0887, carB (AMYT_1297); carbamoyl-phosphate synthase small subunit: carA (AMYT_0157).
2. Carbamoyl phosphate => N-Carbamoyl-L-aspartate. Carbamoyl phosphate + L-Aspartate <=> Orthophosphate + N-Carbamoyl-L-aspartate (R01397, EC 2.1.3.2). Catalysed by aspartate carbamoyltransferase catalytic subunit: pyrB (AMYT_2410).
3. N-Carbamoyl-L-aspartate <=> (S)-Dihydroorotate. (S)-Dihydroorotate + H2O <=> N-Carbamoyl-L-aspartate (R01993, EC 3.5.2.3). Catalysed by dihydroorotase: pyrC (AMYT_2492).
4. (S)-Dihydroorotate <=> Orotate. (S)-Dihydroorotate + Quinone <=> Orotate + Hydroquinone (R01868, EC 1.3.5.2). Catalysed by dihydroorotate dehydrogenase: pyrD (AMYT_1851).
5. Orotate + 5-Phospho-alpha-D-ribose 1-diphosphate <=> Orotidine 5'-phosphate. Orotidine 5'-phosphate + Diphosphate <=> Orotate + 5-Phospho-alpha-D-ribose 1-diphosphate (R01870, EC 2.4.2.10). Catalysed by orotate phosphoribosyltransferase: pyrE (AMYT_2721).
6. Orotidine 5'-phosphate => UMP. Orotidine 5'-phosphate <=> UMP + CO2 (R00965, EC 4.1.1.23). Catalysed by orotidine-5'-phosphate decarboxylase: pyrF (AMYT_2016).

## Pyrimidine deoxyribonucleotide biosynthesis, UDP => dTTP (module M00938, partly present)
1. UDP => dUDP. Reaction R02018 (nrdA, nrdB), as in step 7 of module M00053.
2. dUDP <=> dUTP. Reaction R02331 (ndk), as in step 8 of module M00053.
3. dUTP => dUMP. Reaction R02100. No gene is listed for this step.
4. dUMP => dTMP. dUMP + 5,10-Methylenetetrahydrofolate <=> Dihydrofolate + dTMP (R02101, EC 2.1.1.45). Catalysed by thymidylate synthase: thyA (AMYT_2380).
5. dTMP => dTDP. ATP + dTMP <=> ADP + dTDP (R02094, EC 2.7.4.9). Catalysed by dTMP kinase: tmk (AMYT_1736).
6. dTDP <=> dTTP. ATP + dTDP <=> ADP + dTTP (R02093, EC 2.7.4.6). Catalysed by nucleoside-diphosphate kinase: ndk.

## Further reactions
  Uracil => UMP. UMP + Diphosphate <=> Uracil + 5-Phospho-alpha-D-ribose 1-diphosphate (R00966, EC 2.4.2.9). Catalysed by uracil phosphoribosyltransferase: upp (AMYT_1914).
  UMP => Uridine. UMP + H2O <=> Uridine + Orthophosphate (R00963, EC 3.1.3.5). Catalysed by 5'/3'-nucleotidase: umpG (AMYT_2703).
  Uridine <=> Uracil. Uridine + Orthophosphate <=> Uracil + alpha-D-Ribose 1-phosphate (R01876, EC 2.4.2.2). Catalysed by purine/pyrimidine-nucleoside phosphorylase: AMYT_0937, AMYT_1268.
  dUMP => dUDP. ATP + dUMP <=> ADP + dUDP (R02098, EC 2.7.4.9). Catalysed by dTMP kinase: tmk.
  dUMP => Deoxyuridine. dUMP + H2O <=> Deoxyuridine + Orthophosphate (R02102, EC 3.1.3.5). Catalysed by 5'/3'-nucleotidase: umpG.
  dTMP => Thymidine. dTMP + H2O <=> Thymidine + Orthophosphate (R01569, EC 3.1.3.5). Catalysed by 5'/3'-nucleotidase: umpG.
  Thymidine <=> Thymine + 2-Deoxy-D-ribose 1-phosphate. Thymidine + Orthophosphate <=> Thymine + 2-Deoxy-D-ribose 1-phosphate (R01570, EC 2.4.2.2). Catalysed by purine/pyrimidine-nucleoside phosphorylase: AMYT_0937, AMYT_1268.
  dTTP => dTMP. dTTP + H2O <=> dTMP + Diphosphate (R11323, EC 3.6.1.-). Catalysed by nucleoside triphosphate pyrophosphatase: maf (AMYT_0306).
  UTP => UMP. UTP + H2O <=> UMP + Diphosphate (R00662, EC 3.6.1.-). Catalysed by nucleoside triphosphate pyrophosphatase: maf; UTP pyrophosphatase: AMYT_2357.
  UTP => dUTP. UTP + Formate <=> dUTP + CO2 + H2O (R11635, EC 1.1.98.6). Catalysed by ribonucleoside-triphosphate reductase (formate): nrdD2 (AMYT_1426).
  CTP => CMP. CTP + H2O <=> CMP + Diphosphate (R00515, EC 3.6.1.-). Catalysed by nucleoside triphosphate pyrophosphatase: maf.
  Cytosine <=> Cytidine. Cytidine + Orthophosphate <=> Cytosine + alpha-D-Ribose 1-phosphate (R02296, EC 2.4.2.2). Catalysed by purine/pyrimidine-nucleoside phosphorylase: AMYT_0937, AMYT_1268.
  CMP => Cytidine. CMP + H2O <=> Cytidine + Orthophosphate (R00511, EC 3.1.3.5). Catalysed by 5'/3'-nucleotidase: umpG.
  dCMP => dUMP. dCMP + H2O <=> dUMP + Ammonia (R01663, EC 3.5.4.12). Catalysed by dCMP deaminase: AMYT_0075.
  dCMP => Deoxycytidine. dCMP + H2O <=> Deoxycytidine + Orthophosphate (R01664, EC 3.1.3.5). Catalysed by 5'/3'-nucleotidase: umpG.
  2'-Deoxy-5-hydroxymethylcytidine-5'-diphosphate => 2'-Deoxy-5-hydroxymethylcytidine-5'-triphosphate. 2'-Deoxy-5-hydroxymethylcytidine-5'-diphosphate + ATP <=> 2'-Deoxy-5-hydroxymethylcytidine-5'-triphosphate + ADP (R00139, EC 2.7.4.6). Catalysed by nucleoside-diphosphate kinase: ndk.
  CTP => dCTP. CTP + Formate <=> dCTP + CO2 + H2O (R11636, EC 1.1.98.6). Catalysed by ribonucleoside-triphosphate reductase (formate): nrdD2.
  2',3'-Cyclic UMP => 3'-UMP. 2',3'-Cyclic UMP + H2O <=> 3'-UMP (R03538, EC 3.1.4.16). Catalysed by 2',3'-cyclic-nucleotide 2'-phosphodiesterase: AMYT_0532.
  3'-UMP => Uridine. 3'-UMP + H2O <=> Uridine + Orthophosphate (R01877, EC 3.1.3.6). Catalysed by 5'/3'-nucleotidase: umpG.
  2',3'-Cyclic CMP => 3'-CMP. 2',3'-Cyclic CMP + H2O <=> 3'-CMP (R03929, EC 3.1.4.16). Catalysed by 2',3'-cyclic-nucleotide 2'-phosphodiesterase: AMYT_0532.
  3'-CMP => Cytidine. 3'-CMP + H2O <=> Cytidine + Orthophosphate (R02370, EC 3.1.3.6). Catalysed by 5'/3'-nucleotidase: umpG.

## Modules complete in this genome
  Pyrimidine ribonucleotide biosynthesis, UMP => UDP/UTP,CDP/CTP (M00052)
  Deoxyribonucleotide biosynthesis, ADP/GDP/CDP/UDP => dATP/dGTP/dCTP/dUTP (M00053)
